MapMan bin: RNA processing > organelle machinery > RNA modification > C-to-U RNA editing > PPR-type RNA editing factor activities > RNA editing factor (DYW7)
Species: Medicago truncatula
Database: MapMan bin assignment (PLAZA 5.0)
Identifier: 16.11.3.3.4.32
Parent bin: RNA processing > organelle machinery > RNA modification > C-to-U RNA editing > PPR-type RNA editing factor activities

Genes assigned to this bin (1):
- Medtr5g071190
